Nucleotide interconversion in Candidatus Saccharimonas aalborgensis
Subsystem of AGORA2 Candidatus Saccharimonas aalborgensis, a genome-scale metabolic model of Candidatus Saccharimonas aalborgensis, version 2.01. It holds 36 reactions and 9 genes.

reaction | equation | compartment | EC | gene rule | PMID
Adenylate Kinase | AMP + ATP <-> 2 ADP | cytosol | 2.7.4.3 | Candidatus_Saccharimonas_aalborgensis.RAST.CDS.722 or Candidatus_Saccharimonas_aalborgensis.RAST.CDS.359 | -
adenylate kinase (Inorganic triphosphate) | AMP + triphosphate(5-) <-> ADP + Diphosphate | cytosol | 2.7.4.3 | Candidatus_Saccharimonas_aalborgensis.RAST.CDS.722 or Candidatus_Saccharimonas_aalborgensis.RAST.CDS.359 | -
ADPribose Diphosphatase | ADPribose + H2O -> AMP + 2 H+ + alpha-D-Ribose 5-phosphate | cytosol | 3.6.1.13 | - | -
AMP nucleosidase | AMP + H2O -> Adenine + alpha-D-Ribose 5-phosphate | cytosol | 3.2.2.4 | - | -
3, 5-Bisphosphate Nucleotidase | H2O + adenosine 3,5-bismonophosphate(4-) -> AMP + phosphate | cytosol | 3.1.3.7, 3.1.3.97 | - | -
Cytidylate Kinase (CMP) | ATP + CMP <-> ADP + CDP | cytosol | 2.7.4.14, 2.7.4.25 | - | -
Nucleoside-Diphosphate Kinase (ATP:CDP) | ATP + CDP <-> ADP + CTP | cytosol | 2.7.4.6 | Candidatus_Saccharimonas_aalborgensis.RAST.CDS.668 | -
Nucleoside triphosphate pyrophosphorylase (ctp) | CTP + H2O -> CMP + H+ + Diphosphate | cytosol | 3.6.1.65, 3.6.1.8, 3.6.1.9 | - | -
UMP Kinase (CTP) | CTP + UMP <-> CDP + UDP | cytosol | - | - | -
Ribonucleoside-Diphosphate Reductase (CDP) | CDP + Reduced thioredoxin -> dCDP + H2O + Oxidized thioredoxin | cytosol | 1.17.4.1 | Candidatus_Saccharimonas_aalborgensis.RAST.CDS.574 or Candidatus_Saccharimonas_aalborgensis.RAST.CDS.572 | -
Nucleoside-Diphosphate Kinase (ATP:dCDP) | ATP + dCDP <-> ADP + dCTP | cytosol | 2.7.4.6 | Candidatus_Saccharimonas_aalborgensis.RAST.CDS.668 | -
UMP Kinase (dCTP) | dCTP + UMP <-> dCDP + UDP | cytosol | - | - | -
Deoxyguanylate Kinase (dGMP:ATP) | ATP + dGMP <-> ADP + dGDP | cytosol | 2.7.4.12, 2.7.4.13, 2.7.4.8 | Candidatus_Saccharimonas_aalborgensis.RAST.CDS.10 | -
Nucleoside-Diphosphate Kinase (ATP:dGDP) | ATP + dGDP <-> ADP + dGTP | cytosol | 2.7.4.6 | Candidatus_Saccharimonas_aalborgensis.RAST.CDS.668 | -
UMP Kinase (dGTP) | dGTP + UMP <-> dGDP + UDP | cytosol | - | - | -
Deoxyuridine Kinase (ATP:Deoxyuridine) | ATP + Deoxyuridine -> ADP + dUMP + H+ | cytosol | 2.7.1.145, 2.7.1.21 | Candidatus_Saccharimonas_aalborgensis.RAST.CDS.948 | -
Thymidylate Synthase | dUMP + 5,10-Methylenetetrahydrofolate -> 7,8-Dihydrofolate + dTMP | cytosol | 2.1.1.45 | Candidatus_Saccharimonas_aalborgensis.RAST.CDS.962 | -
DTMP Kinase | ATP + dTMP -> ADP + dTDP | cytosol | 2.7.4.12, 2.7.4.13, 2.7.4.9 | - | -
Nucleoside-Diphosphate Kinase (ATP:dTDP) | ATP + dTDP <-> ADP + dTTP | cytosol | 2.7.4.6 | Candidatus_Saccharimonas_aalborgensis.RAST.CDS.668 | -
guanosine kinase | ATP + Guanosine -> ADP + GMP + H+ | cytosol | 2.7.1.73 | - | -
Guanylate Kinase (GMP:ATP) | ATP + GMP <-> ADP + GDP | cytosol | 2.7.4.8 | Candidatus_Saccharimonas_aalborgensis.RAST.CDS.10 | -
guanylate kinase (GMPdATP) | dATP + GMP <-> dADP + GDP | cytosol | 2.7.4.8 | Candidatus_Saccharimonas_aalborgensis.RAST.CDS.10 | -
Nucleoside-Diphosphate Kinase (ATP:dADP) | ATP + dADP <-> ADP + dATP | cytosol | 2.7.4.6 | Candidatus_Saccharimonas_aalborgensis.RAST.CDS.668 | -
UMP Kinase (dATP) | dATP + UMP <-> dADP + UDP | cytosol | - | - | -
ATP:AMP Phosphotransferase Ec:2.7.4.11 | ATP + dAMP(2-) <-> ADP + dADP | cytosol | 2.7.4.11 | Candidatus_Saccharimonas_aalborgensis.RAST.CDS.359 or Candidatus_Saccharimonas_aalborgensis.RAST.CDS.722 | -
Nucleoside-Diphosphate Kinase (ATP:GDP) | ATP + GDP <-> ADP + GTP | cytosol | 2.7.4.6 | Candidatus_Saccharimonas_aalborgensis.RAST.CDS.668 | -
Nucleoside-Diphosphate Kinase (ATP:UDP) | ATP + UDP <-> ADP + UTP | cytosol | 2.7.4.6 | Candidatus_Saccharimonas_aalborgensis.RAST.CDS.668 | -
CTP Synthase (NH3) | ATP + Ammonium + UTP -> ADP + CTP + 2 H+ + phosphate | cytosol | 6.3.4.2 | Candidatus_Saccharimonas_aalborgensis.RAST.CDS.578 | -
UMP Kinase (UTP) | UMP + UTP <-> 2 UDP | cytosol | - | - | -
Nucleoside-Diphosphate Kinase (ATP:IDP) | ATP + IDP(3-) <-> ADP + ITP(3-) | cytosol | 2.7.4.6 | Candidatus_Saccharimonas_aalborgensis.RAST.CDS.668 | -
Ribonucleoside-Diphosphate Reductase (ADP) | ADP + Reduced thioredoxin -> dADP + H2O + Oxidized thioredoxin | cytosol | 1.17.4.1 | Candidatus_Saccharimonas_aalborgensis.RAST.CDS.574 or Candidatus_Saccharimonas_aalborgensis.RAST.CDS.572 | -
Ribonucleoside-Diphosphate Reductase (GDP) | GDP + Reduced thioredoxin -> dGDP + H2O + Oxidized thioredoxin | cytosol | 1.17.4.1 | Candidatus_Saccharimonas_aalborgensis.RAST.CDS.574 or Candidatus_Saccharimonas_aalborgensis.RAST.CDS.572 | -
Ribonucleoside-Diphosphate Reductase (UDP) | Reduced thioredoxin + UDP -> dUDP + H2O + Oxidized thioredoxin | cytosol | 1.17.4.1 | Candidatus_Saccharimonas_aalborgensis.RAST.CDS.574 or Candidatus_Saccharimonas_aalborgensis.RAST.CDS.572 | -
Nucleoside-Diphosphate Kinase (ATP:dUDP) | ATP + dUDP <-> ADP + dUTP | cytosol | 2.7.4.6 | Candidatus_Saccharimonas_aalborgensis.RAST.CDS.668 | -
Thymidine Kinase (ATP:Thymidine) | ATP + Thymidine -> ADP + dTMP + H+ | cytosol | 2.7.1.145, 2.7.1.21 | Candidatus_Saccharimonas_aalborgensis.RAST.CDS.948 | -
UMP Kinase (GTP) | GTP + UMP <-> GDP + UDP | cytosol | - | - | -